Pathway: Tryptophan metabolism - Hyphococcus flavus
KEGG pathway hfl00380
Organism: Hyphococcus flavus (Prokaryotes > Bacteria > Alphaproteobacteria > Hyphococcus)
The steps and any description are KEGG's general ones. This genome's genes are matched to them by orthology.
Class: Metabolism > Amino acid metabolism

[Reactions]
L-Formylkynurenine => L-Kynurenine. L-Formylkynurenine + H2O <=> Formate + L-Kynurenine (R01959, EC 3.5.1.9). Catalysed by arylformamidase: kynB (PUV54_10170).
3-Hydroxy-L-kynurenine => 3-Hydroxyanthranilate. 3-Hydroxy-L-kynurenine + H2O <=> 3-Hydroxyanthranilate + L-Alanine (R02668, EC 3.7.1.3). Catalysed by kynureninase: PUV54_06735, PUV54_10165.
3-Hydroxyanthranilate => Cinnavalininate. 2 3-Hydroxyanthranilate + 4 Oxygen <=> Cinnavalininate + 2 Superoxide + 2 Hydrogen peroxide + 2 H+ (R02670, EC 1.11.1.21). Catalysed by catalase-peroxidase: katG (PUV54_12020).
Indole-3-acetaldehyde => Indole-3-acetate. Indole-3-acetaldehyde + NAD+ + H2O <=> Indole-3-acetate + NADH + H+ (R02678, EC 1.2.1.3). Catalysed by aldehyde dehydrogenase (NAD+): PUV54_09115, PUV54_09380.
(Indol-3-yl)acetamide => Indole-3-acetate. (Indol-3-yl)acetamide + H2O <=> Indole-3-acetate + Ammonia (R03096, EC 3.5.1.4). Catalysed by amidase: PUV54_11030, PUV54_09100.
3-Indoleacetonitrile => Indole-3-acetate. 3-Indoleacetonitrile + 2 H2O <=> Indole-3-acetate + Ammonia (R03093, EC 3.5.5.1). Catalysed by nitrilase: PUV54_02265, PUV54_03995.
L-Formylkynurenine => Formylanthranilate. L-Formylkynurenine + H2O <=> Formylanthranilate + L-Alanine (R03936, EC 3.7.1.3). Catalysed by kynureninase: PUV54_06735, PUV54_10165.
Formylanthranilate => Anthranilate. Formylanthranilate + H2O <=> Formate + Anthranilate (R00988, EC 3.5.1.9). Catalysed by arylformamidase: kynB.
L-Kynurenine => Anthranilate. L-Kynurenine + H2O <=> Anthranilate + L-Alanine (R00987, EC 3.7.1.3). Catalysed by kynureninase: PUV54_06735, PUV54_10165.
2-Oxoadipate => Glutaryl-CoA. 2-Oxoadipate + CoA + NAD+ <=> Glutaryl-CoA + CO2 + NADH + H+ (R01933, EC 1.2.1.-). Catalysed by dihydrolipoyl dehydrogenase: lpdA (PUV54_04400), lpdA (PUV54_10610), lpdA (PUV54_14255); 2-oxoglutarate dehydrogenase E2 component (dihydrolipoamide succinyltransferase): odhB (PUV54_04405), PUV54_09420.
Glutaryl-CoA => Crotonoyl-CoA. Glutaryl-CoA + Electron-transferring flavoprotein <=> Crotonoyl-CoA + Reduced electron-transferring flavoprotein + CO2 (R02488, EC 1.3.8.6). Catalysed by glutaryl-CoA dehydrogenase: PUV54_13290.
Crotonoyl-CoA => (S)-3-Hydroxybutanoyl-CoA. (S)-3-Hydroxybutanoyl-CoA <=> Crotonoyl-CoA + H2O (R03026, EC 4.2.1.17). Catalysed by enoyl-CoA hydratase: PUV54_12685; 3-hydroxyacyl-CoA dehydrogenase / enoyl-CoA hydratase / 3-hydroxybutyryl-CoA epimerase: PUV54_15395.
(S)-3-Hydroxybutanoyl-CoA => Acetoacetyl-CoA. (S)-3-Hydroxybutanoyl-CoA + NAD+ <=> Acetoacetyl-CoA + NADH + H+ (R01975, EC 1.1.1.35). Catalysed by 3-hydroxyacyl-CoA dehydrogenase / enoyl-CoA hydratase / 3-hydroxybutyryl-CoA epimerase: PUV54_15395.
Acetoacetyl-CoA => Acetyl-CoA. 2 Acetyl-CoA <=> CoA + Acetoacetyl-CoA (R00238, EC 2.3.1.9). Catalysed by acetyl-CoA C-acetyltransferase: PUV54_03845, PUV54_05085, PUV54_13275, PUV54_15400.
5-Hydroxy-N-formylkynurenine => 5-Hydroxykynurenine. 5-Hydroxy-N-formylkynurenine + H2O <=> 5-Hydroxykynurenine + Formate (R04911, EC 3.5.1.9). Catalysed by arylformamidase: kynB.
5-Hydroxyindoleacetaldehyde => 5-Hydroxyindoleacetate. 5-Hydroxyindoleacetaldehyde + NAD+ + H2O <=> 5-Hydroxyindoleacetate + H+ + NADH (R04903, EC 1.2.1.3). Catalysed by aldehyde dehydrogenase (NAD+): PUV54_09115, PUV54_09380.
